UMP biosynthesis via salvage pathway in Achromobacter dolens

Class: Pyrimidine metabolism. Proteins placed by automatic annotation (unreviewed entries).

Sub-pathway: UMP from uracil
Step 1 of 1: uracil phosphoribosyltransferase (EC 2.4.2.9). Genes: upp (LMG26841_02848, A0A6S7DP60)
  UMP + diphosphate = 5-phospho-alpha-D-ribose 1-diphosphate + uracil [RHEA:13017]
